PlantSEED subsystem: Phylloquinone biosynthesis

Organism: Theobroma cacao. PlantSEED functional roles with their genes and reactions; genes were assigned by protein similarity to curated Arabidopsis enzymes.

Isochorismate synthase (EC 5.4.4.2)
  genes: Thecc1EG013842t2
  Chorismate <=> Isochorismate
2-succinyl-5-enolpyruvyl-6-hydroxy-3-cyclohexene-1-carboxylic-acid synthase (EC 2.2.1.9)
  genes: Thecc1EG011392t1
  2-Oxoglutarate + H+ + Isochorismate <=> CO2 + 2-Succinyl-5-enolpyruvyl-6-hydroxy-3-cyclohexene-1-carboxylate
2-succinyl-6-hydroxy-2,4-cyclohexadiene-1-carboxylate synthase (EC 4.2.99.20)
  genes: Thecc1EG011392t1
  2-Succinyl-5-enolpyruvyl-6-hydroxy-3-cyclohexene-1-carboxylate => Pyruvate + SHCHC
O-succinylbenzoate synthase (EC 4.2.1.113)
  genes: Thecc1EG011392t1
  SHCHC => H2O + Succinylbenzoate
O-succinylbenzoic acid--CoA ligase (EC 6.2.1.26)
  genes: Thecc1EG026920t1
  ATP + CoA + Succinylbenzoate <=> ADP + Phosphate + Succinylbenzoyl-CoA
Naphthoate synthase (EC 4.1.3.36)
  genes: Thecc1EG010397t1
  H+ + Succinylbenzoyl-CoA => H2O + 1,4-Dihydroxy-2-naphthoyl-CoA
1,4-dihydroxy-2-naphthoyl-CoA hydrolase (EC 3.1.2.28), plant type
  genes: Thecc1EG021511t1
  H2O + 1,4-Dihydroxy-2-naphthoyl-CoA => CoA + H+ + 1-4-Dihydroxy-2-naphthoate
1,4-dihydroxy-2-naphthoate polyprenyltransferase (EC 2.5.1.74)
  genes: Thecc1EG007431t1
  H+ + 1-4-Dihydroxy-2-naphthoate + Phytyl diphosphate => CO2 + PPi + 3-phytyl-1,4-naphtoquinol
2-heptaprenyl-1,4-naphthoquinone methyltransferase MenG of phylloquinone biosynthesis (EC 2.1.1.-)
  genes: Thecc1EG010439t1
  S-Adenosyl-L-methionine + 3-phytyl-1,4-naphtoquinol <=> S-Adenosyl-homocysteine + H+ + Phytonadiol
Geranylgeranyl pyrophosphate synthetase (EC 2.5.1.29)
  genes: Thecc1EG019161t1, Thecc1EG019158t1, Thecc1EG000455t1, Thecc1EG019156t1, Thecc1EG006541t1
  Isopentenyldiphosphate + Farnesyldiphosphate => PPi + Geranylgeranyl diphosphate
Geranylgeranyl diphosphate reductase (EC 1.3.1.83)
  genes: Thecc1EG041132t1, Thecc1EG014019t1
  NADPH + H+ + Tetrahydrogeranylgeranyl diphosphate => NADP + Phytyl diphosphate
  NADPH + H+ + Dihydrogeranylgeranyl diphosphate => NADP + Tetrahydrogeranylgeranyl diphosphate
  NADPH + H+ + Geranylgeranyl diphosphate => NADP + Dihydrogeranylgeranyl diphosphate
  NADPH + H+ + GG-chl a <=> NADP + dihydroGG-chl a
  NADPH + 2 H+ + tetrahydroGG-chl a <=> NADP + Chlorophyll a
  NADPH + H+ + dihydroGG-chl a <=> NADP + tetrahydroGG-chl a

Class: Cofactors

MetaCyc pathways covered: phylloquinol biosynthesis; phytyl diphosphate biosynthesis